Proline degradation in Agathobaculum NTUH-O15-33

Genome GCF_033193315.1 (Clostridia); 1 of 2 orthologous groups present.

- AdhE, Succinate-semialdehyde dehydrogenase (COG1012; EC 1.2.1.16): RWV98_RS04200 (WP_317863974.1, 353 aa), RWV98_RS04205 (WP_317863976.1, 134 aa), RWV98_RS04270 (WP_280962368.1, 496 aa), RWV98_RS07390 (WP_280962854.1, 498 aa), RWV98_RS11360 (WP_317860816.1, 487 aa), RWV98_RS17005 (WP_317862283.1, 481 aa), RWV98_RS17295 (WP_317862363.1, 464 aa), RWV98_RS18245 (WP_317862649.1, 486 aa), RWV98_RS18330 (WP_317862672.1, 479 aa)
  (1) succinate semialdehyde + NADP(+) + H2O = succinate + NADPH + 2 H(+). (2) succinate semialdehyde + NAD(+) + H2O = succinate + NADH + 2 H(+)
Not found in this genome: PutA (COG0506)
